Mismatch repair - Pseudomonadaceae bacterium T75
KEGG pathway pbau03430
Organism: Pseudomonadaceae bacterium T75 (Prokaryotes > Bacteria > other Gammaproteobacteria > unclassified Pseudomonadaceae)
The steps and any description are KEGG's general ones. This genome's genes are matched to them by orthology.
Class: Genetic Information Processing > Replication and repair

DNA mismatch repair (MMR) is a highly conserved biological pathway that plays a key role in maintaining genomic stability. MMR corrects DNA mismatches generated during DNA replication, thereby preventing mutations from becoming permanent in dividing cells. MMR also suppresses homologous recombination and was recently shown to play a role in DNA damage signaling. Defects in MMR are associated with genome-wide instability, predisposition to certain types of cancer including HNPCC, resistance to certain chemotherapeutic agents, and abnormalities in meiosis and sterility in mammalian systems. The Escherichia coli MMR pathway has been extensively studied and is well characterized. In E. coli, the mismatch-activated MutS-MutL-ATP complex licenses MutH to incise the nearest unmethylated GATC sequence. UvrD and an exonuclease generate a gap. This gap is filled by pol III and DNA ligase. The GATC sites are then methylated by Dam. Several human MMR proteins have been identified based on their homology to E. coli MMR proteins. These include human homologs of MutS and MutL. Although E. coli MutS and MutL proteins are homodimers, human MutS and MutL homologs are heterodimers. The role of hemimethylated dGATC sites as a signal for strand discrimination is not conserved from E. coli to human. Human MMR is presumed to be nick-directed in vivo, and is thought to discriminate daughter and template strands using a strand-specific nick.

Genes
mutS (OS670_06880): DNA mismatch repair protein MutS [K03555]
mutL (OS670_16670): DNA mismatch repair endonuclease MutL [K03572]
uvrD (OS670_11425): DNA helicase II [K03657; EC 5.6.2.4]
sbcB (OS670_07960): exodeoxyribonuclease I [K01141; EC 3.1.11.1]
xseA (OS670_19680): exodeoxyribonuclease VII large subunit [K03601; EC 3.1.11.6]
OS670_16520: exodeoxyribonuclease VII small subunit [K03602; EC 3.1.11.6]
recJ (OS670_19785): single-stranded-DNA-specific exonuclease RecJ [K07462; EC 3.1.-.-]
OS670_15630: single-stranded DNA-binding protein [K03111]
ssb (OS670_19920): single-stranded DNA-binding protein [K03111]
OS670_21015: single-stranded DNA-binding protein [K03111]
dnaE (OS670_18615): DNA polymerase III subunit alpha [K02337; EC 2.7.7.7]
dnaN (OS670_12695): DNA polymerase III subunit beta [K02338; EC 2.7.7.7]
dnaX (OS670_03930): DNA polymerase III subunit gamma/tau [K02343; EC 2.7.7.7]
holA (OS670_15055): DNA polymerase III subunit delta [K02340; EC 2.7.7.7]
OS670_19450: DNA polymerase III subunit delta' [K02341; EC 2.7.7.7]
dnaQ (OS670_03350): DNA polymerase III subunit epsilon [K02342; EC 2.7.7.7]
OS670_10690: 3'-5' exonuclease [K02342; EC 2.7.7.7]
OS670_06715: DNA polymerase III subunit chi [K02339; EC 2.7.7.7]
ligA (OS670_01745): NAD-dependent DNA ligase LigA [K01972; EC 6.5.1.2]
ligB (OS670_10845): NAD-dependent DNA ligase LigB [K01972; EC 6.5.1.2]
